Transport in Segatella hominis
Subsystem of 2518605.3 (emmamglass/ProbioticsAndWomensHealth), a genome-scale metabolic model of Segatella hominis. It holds 44 reactions.
The model file names no subsystems; reactions are grouped by the subsystem or pathway that their identifiers have in BiGG, VMH, KEGG or MetaCyc, so a group may be only a fragment of its pathway.

1. Mg2+-Importing Atpase, EC 3.6.3.2, 7.2.2.m
   H2O [extracellular] + Mg [extracellular] + ATP [cytosol] → ADP [cytosol] + Phosphate [cytosol] + H+ [cytosol] + Mg [cytosol]

2. -
   L-Glutamate [extracellular] + L-Proline [extracellular] ⇌ L-Glutamate [cytosol] + L-Proline [cytosol]

3. deoxycytidine transport via diffusion (extracellular to periplasm)
   Deoxycytidine [extracellular] ⇌ Deoxycytidine [cytosol]

4. TRANS-RXN-227.cm
   Citrulline [extracellular] ⇌ Citrulline [cytosol]

5. calcium efflux  via ABC system, EC 3.6.3.-, 3.6.3.8, 7.2.2.h
   H2O [extracellular] + ATP [cytosol] + Ca2+ [extracellular] ⇌ Ca2+ [cytosol] + ADP [cytosol] + Phosphate [cytosol] + H+ [cytosol]

6. L-threonine transport via diffusion (extracellular to periplasm)
   L-Threonine [extracellular] ⇌ L-Threonine [cytosol]

7. Folate Transport (Plasma Membrane)
   Folate [extracellular] ⇌ Folate [cytosol]

8. Abc-Type Manganese Permease Complex, EC 3.6.3.35, 3.A.1.15.-, 7.2.2.c
   Mn2+ [extracellular] + H2O [extracellular] + ATP [cytosol] ⇌ Mn2+ [cytosol] + ADP [cytosol] + Phosphate [cytosol] + H+ [cytosol]

9. Chloride/Proton Antiport
   2 Cl- [extracellular] + H+ [extracellular] ⇌ H+ [cytosol] + 2 Cl- [cytosol]

10. Cotransport of L-cysteine and H+
   2 H+ [extracellular] + 2 L-Cysteine [extracellular] ⇌ 2 H+ [cytosol] + 2 L-Cysteine [cytosol]

11. JM_Cre_733
   Oxaloacetate [extracellular] + H+ [extracellular] + Citrate [extracellular] ⇌ Oxaloacetate [cytosol] + H+ [cytosol] + Citrate [cytosol]

12. Oxaloacetate Decarboxylase (na pump)
   Oxaloacetate [extracellular] + H+ [extracellular] + 2 Na+ [extracellular] ⇌ CO2 [cytosol] + Pyruvate [cytosol] + 2 Na+ [cytosol]

13. Cotransport of L-phenylalanine and H+
   2 L-Phenylalanine [extracellular] + 2 H+ [extracellular] ⇌ 2 L-Phenylalanine [cytosol] + 2 H+ [cytosol]

14. ribose transport via diffusion (extracellular to periplasm)
   D-Ribose [extracellular] ⇌ D-Ribose [cytosol]

15. Rxnbwi-115367.Ce
   Co2+ [extracellular] + H2O [extracellular] + ATP [cytosol] ⇌ ADP [cytosol] + Phosphate [cytosol] + H+ [cytosol] + Co2+ [cytosol]

16. phosphate transport via ABC system (uptake, periplasm), EC 3.6.3.27, 3.A.1.7.-, 7.3.2.1
   Phosphate [extracellular] + H2O [extracellular] + ATP [cytosol] → ADP [cytosol] + 2 Phosphate [cytosol] + H+ [cytosol]

17. Tetrathionate Reductase
   Tetrathionate [extracellular] + methymenaquinol 7 [extracellular] ⇌ methylmenaquinone 7 [cytosol] + 2 H2S2O3 [cytosol]

18. Sulfite Reductase (methylmenaquinone)
   Sulfite [extracellular] + 3 methymenaquinol 7 [extracellular] ⇌ 3 H2O [cytosol] + H2S [cytosol] + 3 methylmenaquinone 7 [cytosol]

19. tryptophan uptake
   L-Tryptophan [extracellular] ⇌ L-Tryptophan [cytosol]

20. Nicotinamide Transport
   Nicotinamide [extracellular] ⇌ Nicotinamide [cytosol]

21. ATP phosphohydrolase (polar-amino-acid-importing), EC 3.6.3.21
   H2O [extracellular] + ATP [cytosol] + L-Tyrosine [extracellular] → ADP [cytosol] + Phosphate [cytosol] + H+ [cytosol] + L-Tyrosine [cytosol]

22. D-Glucose 1-phosphate transport via proton symport
   Glucose-1-phosphate [extracellular] + H+ [extracellular] ⇌ H+ [cytosol] + Glucose-1-phosphate [cytosol]

23. Glucose-1-phosphate transport via phosphate antiport
   Glucose-1-phosphate [extracellular] + 2 Phosphate [extracellular] ⇌ 2 Phosphate [cytosol] + Glucose-1-phosphate [cytosol]

24. Riboflavin permease
   Riboflavin [extracellular] ⇌ Riboflavin [cytosol]

25. deoxyadenosine transport via diffusion (extracellular to periplasm)
   Deoxyadenosine [extracellular] ⇌ Deoxyadenosine [cytosol]

26. Thiamine transport via diffusion (extracellular to periplasm)
   Thiamin [extracellular] ⇌ Thiamin [cytosol]

27. sulfate transport exchange via proton symport
   Sulfite [extracellular] + H+ [extracellular] ⇌ H+ [cytosol] + Sulfite [cytosol]

28. Trans-Rxnbwi-115362.Ce.Maizeexp.Val_Val
   L-Valine [extracellular] ⇌ L-Valine [cytosol]

29. Cotransport of L-leucine and H+
   2 H+ [extracellular] + 2 L-Leucine [extracellular] ⇌ 2 H+ [cytosol] + 2 L-Leucine [cytosol]

30. Fructose transport via PEP:Pyr PTS (f6p generating) (periplasm)
   Phosphoenolpyruvate [cytosol] + D-Fructose [extracellular] → Pyruvate [cytosol] + D-fructose-6-phosphate [cytosol]

31. Light_rxn_1
   2 NADPH [cytosol] + O2 [cytosol] + 14 H+ [cytosol] → 2 H2O [extracellular] + 2 NADP [cytosol] + 12 H+ [extracellular]

32. Biotin ABC transporter
   BIOT [extracellular] + H2O [extracellular] + ATP [cytosol] → ADP [cytosol] + Phosphate [cytosol] + H+ [cytosol] + BIOT [cytosol]

33. Pyridoxine active transporter
   H2O [cytosol] + ATP [cytosol] + Pyridoxol [extracellular] → ADP [cytosol] + Phosphate [cytosol] + H+ [cytosol] + Pyridoxol [cytosol]

34. Orotate transport via proton symport (2 H) (periplasm)
   Orotate [extracellular] + 2 H+ [extracellular] ⇌ 2 H+ [cytosol] + Orotate [cytosol]

35. Cotransport of L-methionine and H+
   2 L-Methionine [extracellular] + 2 H+ [extracellular] ⇌ 2 L-Methionine [cytosol] + 2 H+ [cytosol]

36. Aspartate transport via proton symport (2 H) (periplasm)
   L-Aspartate [extracellular] + 2 H+ [extracellular] ⇌ L-Aspartate [cytosol] + 2 H+ [cytosol]

37. Cotransport of L-alanine and H+
   2 L-Alanine [extracellular] + 2 H+ [extracellular] ⇌ 2 L-Alanine [cytosol] + 2 H+ [cytosol]

38. L-Isoleucine Transport In Via Sodium Symport
   L-Isoleucine [extracellular] + Na+ [extracellular] ⇌ L-Isoleucine [cytosol] + Na+ [cytosol]

39. sodium independent glutamine/arginine exchange
   L-Arginine [extracellular] + L-Glutamine [extracellular] ⇌ L-Arginine [cytosol] + L-Glutamine [cytosol]

40. Trans-Rxnbwi-115637.Ce.Maizeexp.Asn_Asn
   H+ [extracellular] + L-Asparagine [extracellular] ⇌ H+ [cytosol] + L-Asparagine [cytosol]

41. Cotransport of L-serine and H+
   2 L-Serine [extracellular] + 2 H+ [extracellular] ⇌ 2 L-Serine [cytosol] + 2 H+ [cytosol]

42. Cotransport of L-glycine and H+
   2 Glycine [extracellular] + 2 H+ [extracellular] ⇌ 2 Glycine [cytosol] + 2 H+ [cytosol]

43. L-lysine transport via diffusion (extracellular to periplasm)
   L-Lysine [extracellular] ⇌ L-Lysine [cytosol]

44. Cotransport of L-histidine and H+
   2 H+ [extracellular] + 2 L-Histidine [extracellular] ⇌ 2 H+ [cytosol] + 2 L-Histidine [cytosol]